L-alanine degradation via transaminase pathway in Mizuhopecten yessoensis

Class: Amino-acid degradation. Proteins placed by automatic annotation (unreviewed entries).

Sub-pathway: pyruvate from L-alanine
Step 1 of 1: alanine transaminase (EC 2.6.1.2). Genes: KP79_PYT11575 (A0A210PPN2), KP79_PYT13719 (A0A210PZX4)
  L-alanine + 2-oxoglutarate = pyruvate + L-glutamate [RHEA:19453]
